Gluconeogenesis in Maritalea myrionectae

Class: Carbohydrate biosynthesis. Proteins placed by automatic annotation (unreviewed entries).

Member: glucose-6-phosphate isomerase (EC 5.3.1.9). Genes: pgi (MXMO3_02164, A0A2R4MFD4)
  alpha-D-glucose 6-phosphate = beta-D-fructose 6-phosphate [RHEA:11816]
Member: triose-phosphate isomerase (EC 5.3.1.1). Genes: tpiA (MXMO3_02087, A0A2R4MEY5)
  D-glyceraldehyde 3-phosphate = dihydroxyacetone phosphate [RHEA:18585]
Member: phosphoenolpyruvate carboxykinase (ATP) (EC 4.1.1.49). Genes: pckA (MXMO3_00012, A0A2R4M971)
  oxaloacetate + ATP = phosphoenolpyruvate + ADP + CO2 [RHEA:18617]
Member: pyruvate carboxylase (EC 6.4.1.1). Genes: MXMO3_00489 (A0A2R4MAQ6)
  hydrogencarbonate + pyruvate + ATP = oxaloacetate + ADP + phosphate + H(+) [RHEA:20844]
